Oxidative Phosphorylation in Micavibrio aeruginosavorus ARL 13
Subsystem of EMBL GEMs Micavibrio aeruginosavorus ARL 13, a genome-scale metabolic model of Micavibrio aeruginosavorus ARL 13. It holds 10 reactions and 12 genes.
The model file names no subsystems; reactions are grouped by the subsystem or pathway that their identifiers have in BiGG, VMH, KEGG or MetaCyc, so a group may be only a fragment of its pathway.

1. Cytochrome oxidase bd (ubiquinol-8: 2 protons) (periplasm) (CYTBDpp)
   2 H+ [cytosol] + 0.5 O2 [cytosol] + Ubiquinol-8 [cytosol] -> H2O [cytosol] + Ubiquinone-8 [cytosol] + 2 H+ [periplasm]
   Genes: WP_014101866.1 and WP_014101867.1

2. Glycerol-3-phosphate dehydrogenase (ubiquinone-8) (G3PD5)
   Glycerol 3-phosphate + Ubiquinone-8 -> Dihydroxyacetone phosphate + Ubiquinol-8  (cytosol)
   Genes: WP_014102168.1

3. Glucose dehydrogenase (ubiquinone-8 as acceptor) (periplasm) (GLCDpp)
   Ubiquinone-8 [cytosol] + D-Glucose [periplasm] + H2O [periplasm] -> Ubiquinol-8 [cytosol] + D-Gluconate [periplasm] + H+ [periplasm]
   Genes: WP_014103822.1

4. NADH dehydrogenase (ubiquinone-8 ) (NADH5)
   H+ + Nicotinamide adenine dinucleotide - reduced + Ubiquinone-8 -> Nicotinamide adenine dinucleotide + Ubiquinol-8  (cytosol)
   Genes: WP_014102896.1

5. NAD transhydrogenase (NADTRHD), EC 1.6.1.3
   Nicotinamide adenine dinucleotide + Nicotinamide adenine dinucleotide phosphate - reduced -> Nicotinamide adenine dinucleotide - reduced + Nicotinamide adenine dinucleotide phosphate  (cytosol)
   Genes: WP_014103411.1 and WP_014103414.1

6. QRr
   H+ + Nicotinamide adenine dinucleotide phosphate - reduced + Ubiquinone -> Nicotinamide adenine dinucleotide phosphate + Ubiquinol  (cytosol)
   Genes: WP_041793937.1

7. Tetrathionate Dehydrogenase ubiquinone 8  periplasm (TETDHpp3)
   Ubiquinol-8 [cytosol] + Tetrathionate [periplasm] -> Ubiquinone-8 [cytosol] + 2 H+ [periplasm] + 2 Thiosulfate [periplasm]

8. NAD(P) transhydrogenase (THD2), EC 1.6.1.1
   Nicotinamide adenine dinucleotide - reduced [cytosol] + Nicotinamide adenine dinucleotide phosphate [cytosol] + 2 H+ [extracellular space] -> 2 H+ [cytosol] + Nicotinamide adenine dinucleotide [cytosol] + Nicotinamide adenine dinucleotide phosphate - reduced [cytosol]
   Genes: WP_014103411.1 and WP_014103414.1

9. NAD(P) transhydrogenase (periplasm) (THD2pp), EC 1.6.1.1
   Nicotinamide adenine dinucleotide - reduced [cytosol] + Nicotinamide adenine dinucleotide phosphate [cytosol] + 2 H+ [periplasm] -> 2 H+ [cytosol] + Nicotinamide adenine dinucleotide [cytosol] + Nicotinamide adenine dinucleotide phosphate - reduced [cytosol]
   Genes: WP_014103411.1 and WP_014103414.1

10. Thioredoxin reductase (NADPH) (TRDR), EC 1.8.1.9
   H+ + Nicotinamide adenine dinucleotide phosphate - reduced + Oxidized thioredoxin -> Nicotinamide adenine dinucleotide phosphate + Reduced thioredoxin  (cytosol)
   Genes: WP_014101695.1 or WP_014103137.1 or WP_014103850.1 or (WP_014101690.1 and WP_014103137.1) or (WP_014103137.1 and WP_014103850.1)